Pathway: Inositol phosphate metabolism - Nonomuraea gerenzanensis
KEGG pathway ngn00562
Organism: Nonomuraea gerenzanensis (Prokaryotes > Bacteria > Actinomycetota > Nonomuraea)
The steps and any description are KEGG's general ones. This genome's genes are matched to them by orthology.
Only part of this genome's gene assignments is listed here.
Class: Metabolism > Carbohydrate metabolism

[Reactions]
  1D-myo-Inositol 3-phosphate => myo-Inositol. 1D-myo-Inositol 3-phosphate + H2O <=> myo-Inositol + Orthophosphate (R01187, EC 3.1.3.25). Catalysed by myo-inositol-1(or 4)-monophosphatase: LCN96_05830.
  Inositol 1-phosphate => myo-Inositol. Inositol 1-phosphate + H2O <=> myo-Inositol + Orthophosphate (R01185, EC 3.1.3.25). Catalysed by myo-inositol-1(or 4)-monophosphatase: LCN96_05830.
  myo-Inositol <=> 2,4,6/3,5-Pentahydroxycyclohexanone. myo-Inositol + NAD+ <=> 2,4,6/3,5-Pentahydroxycyclohexanone + NADH + H+ (R01183, EC 1.1.1.18). Catalysed by myo-inositol 2-dehydrogenase / D-chiro-inositol 1-dehydrogenase: LCN96_50005.
  2,4,6/3,5-Pentahydroxycyclohexanone <=> 3D-3,5/4-Trihydroxycyclohexane-1,2-dione. 2,4,6/3,5-Pentahydroxycyclohexanone <=> 3D-3,5/4-Trihydroxycyclohexane-1,2-dione + H2O (R02782, EC 4.2.1.44). Catalysed by inosose dehydratase: LCN96_10085.
  3D-3,5/4-Trihydroxycyclohexane-1,2-dione => 5-Deoxy-D-glucuronate. 3D-3,5/4-Trihydroxycyclohexane-1,2-dione + H2O <=> 5-Deoxy-D-glucuronate (R08603, EC 3.7.1.22). Catalysed by 3D-(3,5/4)-trihydroxycyclohexane-1,2-dione acylhydrolase (decyclizing): iolD (LCN96_10040).
  2-Deoxy-5-keto-D-gluconic acid => 2-Deoxy-5-keto-D-gluconic acid 6-phosphate. 2-Deoxy-5-keto-D-gluconic acid + ATP <=> 2-Deoxy-5-keto-D-gluconic acid 6-phosphate + ADP (R05661, EC 2.7.1.92). Catalysed by 5-dehydro-2-deoxygluconokinase: iolC (LCN96_10055).
  3-Oxopropanoate => Acetyl-CoA. 3-Oxopropanoate + CoA + NAD+ <=> Acetyl-CoA + CO2 + NADH + H+ (R00705, EC 1.2.1.18, 1.2.1.27). Catalysed by malonate-semialdehyde dehydrogenase (acetylating) / methylmalonate-semialdehyde dehydrogenase: LCN96_10430.
  3-Oxopropanoate => Acetyl-CoA. 3-Oxopropanoate + CoA + NADP+ <=> Acetyl-CoA + CO2 + NADPH + H+ (R00706, EC 1.2.1.18). Catalysed by malonate-semialdehyde dehydrogenase (acetylating) / methylmalonate-semialdehyde dehydrogenase: LCN96_10430.
  Glycerone phosphate => D-Glyceraldehyde 3-phosphate. D-Glyceraldehyde 3-phosphate <=> Glycerone phosphate (R01015, EC 5.3.1.1). Catalysed by triosephosphate isomerase (TIM): tpiA (LCN96_36205).
  myo-Inositol 4-phosphate => myo-Inositol. myo-Inositol 4-phosphate + H2O <=> myo-Inositol + Orthophosphate (R01186, EC 3.1.3.25). Catalysed by myo-inositol-1(or 4)-monophosphatase: LCN96_05830.
  Phytic acid => D-myo-Inositol 1,2,4,5,6-pentakisphosphate. Phytic acid + H2O <=> D-myo-Inositol 1,2,4,5,6-pentakisphosphate + Orthophosphate (R03371, EC 3.1.3.8). Catalysed by 3-phytase: LCN96_33020.
  D-Glucose 6-phosphate <=> 1D-myo-Inositol 3-phosphate (R07324, EC 5.5.1.4). Catalysed by myo-inositol-1-phosphate synthase: LCN96_22595.
  1D-chiro-Inositol <=> 1-Keto-D-chiro-inositol. 1D-chiro-Inositol + NAD+ <=> 1-Keto-D-chiro-inositol + NADH + H+ (R09951, EC 1.1.1.369). Catalysed by myo-inositol 2-dehydrogenase / D-chiro-inositol 1-dehydrogenase: LCN96_50005.
